Organism: Rattus norvegicus (translated from human by orthology)
Evidence: text mining, prediction, high-throughput screens or automatic expansion of pathway diagrams; not curated as such by hand

Text-mined or predicted regulation:
Myc (Myc proto-oncogene protein) induces transcription of [this gene product] [ExTRI; PMID 12545156, 17471507, 21811581, 22053792]
Zbtb17 induces transcription of [this gene product] [ExTRI; PMID 14704274, 22053792, 25043018]
Nfatc1 induces transcription of [this gene product] [ExTRI; PMID 17623776]
Nfatc3 (Nuclear factor of activated T-cells, cytoplasmic 3) induces transcription of [this gene product] [ExTRI; PMID 17623776]
Transcription factors without a cited paper, each regulates transcription of [this gene product]: A0A8I5ZMQ8, E2f4, Egr1, Ets1, Hnf4a, Prdm14, Tfap2c, Tp53 [PAZAR, DoRothEA confidence D]; Rara [ReMap, DoRothEA confidence D]

Target: Pias2
Identifier: A0A8I6A470